# Base excision repair - Kangiella profundi
KEGG pathway kpd03410
Organism: Kangiella profundi (Prokaryotes > Bacteria > other Gammaproteobacteria > Kangiella)
The steps and any description are KEGG's general ones. This genome's genes are matched to them by orthology.
Class: Genetic Information Processing > Replication and repair

Genes:
- nth (CW740_04325): endonuclease III [K10773; EC 3.2.2.-, 4.2.99.18]
- CW740_07175: uracil-DNA glycosylase [K03648; EC 3.2.2.27]
- CW740_00790: A/G-specific adenine glycosylase [K03575; EC 3.2.2.31]
- CW740_10380: DNA-formamidopyrimidine glycosylase [K10563; EC 3.2.2.23, 4.2.99.18]
- CW740_03295: DNA-3-methyladenine glycosylase 2 family protein [K01247; EC 3.2.2.21]
- CW740_08775: AraC family transcriptional regulator [K13529; EC 3.2.2.21]
- CW740_11905: DNA-3-methyladenine glycosylase I [K01246; EC 3.2.2.20]
- CW740_07875: exodeoxyribonuclease III [K01142; EC 3.1.11.2]
- CW740_11715: DNA polymerase I [K02335; EC 2.7.7.7]
- recJ (CW740_03830): single-stranded-DNA-specific exonuclease RecJ [K07462; EC 3.1.-.-]
- ligA (CW740_05595): DNA ligase [K01972; EC 6.5.1.2]
